NAD(+) biosynthesis in Mycoplasmopsis gallinarum

Class: Cofactor biosynthesis. Proteins placed by automatic annotation (unreviewed entries).

Sub-pathway: nicotinate D-ribonucleotide from nicotinate
Step 1 of 1: nicotinate phosphoribosyltransferase (EC 6.3.4.21); nicotinate-nucleotide diphosphorylase (carboxylating) (EC 2.4.2.19). Genes: MGALLINA_02320 (A0A168RIC9)
  5-phospho-alpha-D-ribose 1-diphosphate + nicotinate + ATP + H2O = nicotinate beta-D-ribonucleotide + ADP + phosphate + diphosphate [RHEA:36163]
  nicotinate beta-D-ribonucleotide + CO2 + diphosphate = quinolinate + 5-phospho-alpha-D-ribose 1-diphosphate + 2 H(+) [RHEA:12733]

Sub-pathway: deamido-NAD(+) from nicotinate D-ribonucleotide
Step 1 of 1: nicotinate-nucleotide adenylyltransferase (EC 2.7.7.18); bis(5'-nucleosyl)-tetraphosphatase (symmetrical) (EC 3.6.1.41). Genes: nadD (MGALLINA_04540, A0A168RB47)
  nicotinate beta-D-ribonucleotide + ATP + H(+) = deamido-NAD(+) + diphosphate [RHEA:22860]
  P(1),P(4)-bis(5'-adenosyl) tetraphosphate + H2O = 2 ADP + 2 H(+) [RHEA:24252]

Sub-pathway: NAD(+) from deamido-NAD(+) (ammonia route)
Step 1 of 1: NAD(+) synthase (EC 6.3.1.5). Genes: nadE (MGALLINA_03280, A0A168RHL0)
  deamido-NAD(+) + NH4(+) + ATP = AMP + diphosphate + NAD(+) + H(+) [RHEA:21188]
